# Integrated stress response (ISR) signaling pathway - Pseudoduganella albidiflava
KEGG pathway mali04156
Organism: Pseudoduganella albidiflava (Prokaryotes > Bacteria > Betaproteobacteria > Pseudoduganella)
The steps and any description are KEGG's general ones. This genome's genes are matched to them by orthology.
Only part of this genome's gene assignments is listed here.
Class: Cellular Processes > Cell growth and death

## Genes
dnaK (EYF70_00760): molecular chaperone DnaK [K04043]
groL (EYF70_03735): chaperonin GroEL [K04077; EC 5.6.1.7]
htpG (EYF70_07165): molecular chaperone HtpG [K04079]
